Pathway: Porphyrin metabolism - Anopheles gambiae (malaria mosquito)
KEGG pathway aga00860
Organism: Anopheles gambiae (malaria mosquito) (Eukaryotes > Animals > Insects > Diptera)
Genes are placed on KEGG's reference pathway by orthology. The organism may not use every step.
Class: Metabolism > Metabolism of cofactors and vitamins

[Heme biosynthesis, animals and fungi, glycine => heme (module M00868, complete in this genome)]
(1) Glycine => 5-Aminolevulinate. Succinyl-CoA + Glycine <=> 5-Aminolevulinate + CoA + CO2 (R00830, EC 2.3.1.37). Catalysed by 5-aminolevulinate synthase: Alas (1273856).
(2) 5-Aminolevulinate => Porphobilinogen. 2 5-Aminolevulinate <=> Porphobilinogen + 2 H2O (R00036, EC 4.2.1.24). Catalysed by porphobilinogen synthase: 1271017.
(3) Porphobilinogen => Hydroxymethylbilane. 4 Porphobilinogen + H2O <=> Hydroxymethylbilane + 4 Ammonia (R00084, EC 2.5.1.61). Catalysed by hydroxymethylbilane synthase: l(3)02640 (3291232).
(4) Hydroxymethylbilane => Uroporphyrinogen III. Hydroxymethylbilane <=> Uroporphyrinogen III + H2O (R03165, EC 4.2.1.75). Catalysed by uroporphyrinogen-III synthase: 1277887.
(5) Uroporphyrinogen III => Coproporphyrinogen III. Uroporphyrinogen III <=> Coproporphyrinogen III + 4 CO2 (R03197, EC 4.1.1.37). Catalysed by uroporphyrinogen decarboxylase: Urod (1280765).
(6) Coproporphyrinogen III => Protoporphyrinogen IX. Coproporphyrinogen III + Oxygen <=> Protoporphyrinogen IX + 2 CO2 + 2 H2O (R03220, EC 1.3.3.3). Catalysed by coproporphyrinogen III oxidase: Coprox (1278476).
(7) Protoporphyrinogen IX => Protoporphyrin. Protoporphyrinogen IX + 3 Oxygen <=> Protoporphyrin + 3 Hydrogen peroxide (R03222, EC 1.3.3.4). Catalysed by protoporphyrinogen/coproporphyrinogen III oxidase: Ppox (1274381).
(8) Protoporphyrin => Heme. Protoporphyrin + Fe2+ <=> Heme + 2 H+ (R00310, EC 4.98.1.1). Catalysed by protoporphyrin/coproporphyrin ferrochelatase: FeCH (1271452).

[Heme biosynthesis, bacteria, glutamyl-tRNA => coproporphyrin III => heme (module M00926, partly present)]
(1) L-Glutamyl-tRNA(Glu) => (S)-4-Amino-5-oxopentanoate. Reaction R04109. No gene is listed for this step.
(2) (S)-4-Amino-5-oxopentanoate => 5-Aminolevulinate. Reaction R02272. No gene is listed for this step.
(3) 5-Aminolevulinate => Porphobilinogen. Reaction R00036 (1271017), as in step 2 of module M00868.
(4) Porphobilinogen => Hydroxymethylbilane. Reaction R00084 (l(3)02640), as in step 3 of module M00868.
(5) Hydroxymethylbilane => Uroporphyrinogen III. Reaction R03165 (1277887), as in step 4 of module M00868.
(6) Uroporphyrinogen III => Coproporphyrinogen III. Reaction R03197 (Urod), as in step 5 of module M00868.
(7) Coproporphyrinogen III => Coproporphyrin III. Coproporphyrinogen III + 3 Oxygen <=> Coproporphyrin III + 3 Hydrogen peroxide (R04178, EC 1.3.3.15). Catalysed by protoporphyrinogen/coproporphyrinogen III oxidase: Ppox.
(8) Coproporphyrin III => Fe-coproporphyrin III. Fe-coproporphyrin III + 2 H+ <=> Coproporphyrin III + Fe2+ (R11329, EC 4.99.1.9). Catalysed by protoporphyrin/coproporphyrin ferrochelatase: FeCH.
(9) Fe-coproporphyrin III => Heme. Reaction R11522. No gene is listed for this step.

[Further reactions]
L-Glutamate => L-Glutamyl-tRNA(Glu). tRNA(Glu) + L-Glutamate + ATP <=> L-Glutamyl-tRNA(Glu) + Diphosphate + AMP (R05578, EC 6.1.1.17). Catalysed by glutamyl-tRNA synthetase: GluRS-m (1273396); bifunctional glutamyl/prolyl-tRNA synthetase: GluProRS (1273018).
Uroporphyrinogen I => Coproporphyrinogen I. Uroporphyrinogen I <=> Coproporphyrinogen I + 4 CO2 (R04972, EC 4.1.1.37). Catalysed by uroporphyrinogen decarboxylase: Urod.
Heme <=> Biliverdin + Fe2+. Heme + 3 [Reduced NADPH---hemoprotein reductase] + 3 Oxygen <=> Biliverdin + CO + Fe2+ + 3 [Oxidized NADPH---hemoprotein reductase] + 3 H2O (R00311, EC 1.14.14.18). Catalysed by heme oxygenase 2: Ho (1268291).
Fe2+ => Fe3+. Oxygen + 4 Fe2+ + 4 H+ <=> 4 Fe3+ + 2 H2O (R00078, EC 1.16.3.1). Catalysed by ferritin heavy chain: Fer1HCH (1273495); frataxin: fh (1272401).
Bilirubin => Bilirubin beta-diglucuronide. 2 UDP-glucuronate + Bilirubin <=> 2 UDP + Bilirubin beta-diglucuronide (R02389, EC 2.4.1.17). Catalysed by glucuronosyltransferase: 5667252, 1276422, 1276423, 1278034, 1273643, 1280096, 1273185, 1277959, 133393326, 133394002, 1269640, 1269809, 1270287, 1271193.
Bilirubin beta-diglucuronide => D-Urobilinogen. Bilirubin beta-diglucuronide + 2 H2O + 3 Reduced acceptor <=> D-Urobilinogen + 2 D-Glucuronate + 3 Acceptor (R04979, EC 3.2.1.31). Catalysed by beta-glucuronidase: 1280794.
Heme => Cytochrome c. Cytochrome c <=> Apocytochrome c + Heme (R02480, EC 4.4.1.17). Catalysed by cytochrome c heme-lyase: Cchl (1271579).
Heme => Heme O. Heme + H2O + trans,trans-Farnesyl diphosphate <=> Heme O + Diphosphate (R07411, EC 2.5.1.141). Catalysed by heme o synthase: Cox10 (1279852).
Heme O => Heme A. Heme O + H2O + 2 Acceptor <=> Heme A + 2 Reduced acceptor (R07412, EC 1.17.99.9). Catalysed by heme a synthase: 1281430.

[Modules complete in this genome]
Heme biosynthesis, animals and fungi, glycine => heme (M00868)
